L-serine biosynthesis in Lentzea flaviverrucosa

Class: Amino-acid biosynthesis. Proteins placed by automatic annotation (unreviewed entries).

Sub-pathway: L-serine from 3-phospho-D-glycerate
Step 1 of 3: phosphoglycerate dehydrogenase (EC 1.1.1.95); 2-oxoglutarate reductase (EC 1.1.1.399). Genes: SAMN05216195_106140 (A0A1H9R7B8)
  (2R)-3-phosphoglycerate + NAD(+) = 3-phosphooxypyruvate + NADH + H(+) [RHEA:12641]
  (R)-2-hydroxyglutarate + NAD(+) = 2-oxoglutarate + NADH + H(+) [RHEA:49612]
Step 2 of 3: phosphoserine transaminase (EC 2.6.1.52). Genes: serC (SAMN05216195_104137, A0A1H9LXZ7)
  O-phospho-L-serine + 2-oxoglutarate = 3-phosphooxypyruvate + L-glutamate [RHEA:14329]
  4-(phosphooxy)-L-threonine + 2-oxoglutarate = (R)-3-hydroxy-2-oxo-4-phosphooxybutanoate + L-glutamate [RHEA:16573]
Step 3 of 3: phosphoserine phosphatase (EC 3.1.3.3). Genes: SAMN05216195_110207 (A0A1H9VP80)
  O-phospho-L-serine + H2O = L-serine + phosphate [RHEA:21208]
  O-phospho-D-serine + H2O = D-serine + phosphate [RHEA:24873]
